Tetrapyrrole biosynthesis I

Organism: Corymbia citriodora
Source: Plant Reactome R-CCI-4827054; GO: tetrapyrrole biosynthetic process (GO:0033014)

Inferred computationally, by protein orthology, from the curated rice pathway; names of forms and residue numbers follow that pathway's proteins.

Part of: Cofactor biosyntheses

Steps in order:

Reaction 1: glutamate-1-semialdehyde 2,1-aminomutase
glutamate-1-semialdehyde → 5-amino-levulinate
Compartment: plastid stroma
Catalysed by: Homologues of glutamate-1-semialdehyde 2,1-aminomutase (LOC_OS08G41990.1), glutamate-1-semialdehyde 2,1-aminomutase activity (EC 5.4.3.8)
Where:
  glutamate-1-semialdehyde = (S)-4-amino-5-oxopentanoic acid
  5-amino-levulinate = 5-ammoniolevulinate
  Homologues of glutamate-1-semialdehyde 2,1-aminomutase (LOC_OS08G41990.1) = any of gene-BT93_K1997, gene-BT93_L0187
Next: step 2

Reaction 2: porphobilinogen synthase
2 5-amino-levulinate → PBG + 2 H2O
Compartment: plastid stroma
Catalysed by: gene-BT93_F0986, porphobilinogen synthase activity (EC 4.2.1.24)
Where:
  PBG = porphobilinogen(1-)
Next: step 3

Reaction 3: hydroxymethylbilane synthase
4 PBG + H2O → 4 NH3 + HMBL
Compartment: plastid stroma
Catalysed by: gene-BT93_A1037, hydroxymethylbilane synthase activity (EC 2.5.1.61)
Where:
  HMBL = preuroporphyrinogen(8-)
Next: step 4

Reaction 4: uroporphyrinogen-III synthase
HMBL → H2O + uroporphyrinogen-III
Compartment: plastid stroma
Catalysed by: gene-BT93_E2085, uroporphyrinogen-III synthase activity (EC 4.2.1.75)

Genes (5): gene-BT93_A1037, gene-BT93_E2085, gene-BT93_F0986, gene-BT93_K1997, gene-BT93_L0187